Glycerophospholipid metabolism in Providencia burhodogranariea DSM 19968

Class: Membrane lipid metabolism. Proteins placed by automatic annotation (unreviewed entries).

Member: glycerol-3-phosphate dehydrogenase [NAD(P)(+)] (EC 1.1.1.94); glycerol-3-phosphate dehydrogenase (NAD(+)) (EC 1.1.1.8). Genes: gpsA (OOA_18104, K8W9I1)
  sn-glycerol 3-phosphate + NAD(+) = dihydroxyacetone phosphate + NADH + H(+) [RHEA:11092]
  sn-glycerol 3-phosphate + NADP(+) = dihydroxyacetone phosphate + NADPH + H(+) [RHEA:11096]
